urea degradation II

Organism: Brassica rapa FPsc
Source: Brapa_FPscCyc table of 20180702 (computationally predicted pathway/genome database)

Reactions in order:
1. 2 H+ + urea + H2O => 2 ammonium + CO2 (EC 3.5.1.5; UREASE-RXN)
   enzyme: urease, encoded by Brara.B01728

Genes (1): Brara.B01728

Identifier: PWY-5704
Pathway class: Urea Degradation
Evidence in the reference record: computational

Summary (from the reference record of this pathway):
Many organisms possess enzymes for the transformation of urea into ammonia and CO2. and urea carboxylase, respectively. urease catalyzes the ATP independent cleavage of the amide bonds of urea, forming ammonia and CO2 in a single step. Ureases have been described in plants, fungi, and bacteria, and have been extensively characterized. This enzyme is nickel dependent, and a number of accessory proteins are necessary for formation of the active enzyme [PMID 12896998, 17205208]. The enzyme is particularly important for the human pathogen Helicobacter pylori, which uses ammonia production by urease for raising the pH in its microenvironment, as well as for controlling the pH homeostasis within the cell [PMID 17464061]. In that organism, urease accounts for 10–15% of the total protein content of the cell [PMID 9155571]. The other route of urea conversion, catalyzed by urea carboxylase, has been reported for yeast, algae [PMID 5679987, 4556303, 6753831] and some bacteria [PMID 15090492]. It is described in urea degradation I.
